# Protein modification > cysteine disulfide formation > mitochondrion > disulfide carrier protein (MIA40)

Organism: Acer truncatum
Source: MapMan bin assignment (PLAZA 5.0)

Genes assigned to this bin (1):
- Atru.chr11.40

Identifier: 18.12.3.2
Parent bin: Protein modification > cysteine disulfide formation > mitochondrion
